One subsystem of EMBL GEMs Algoriphagus mannitolivorans DSM 15301, a genome-scale metabolic model of Algoriphagus mannitolivorans DSM 15301: 64 reactions and 6 genes.
The model file names no subsystems; reactions are grouped by the subsystem or pathway that their identifiers have in BiGG, VMH, KEGG or MetaCyc, so a group may be only a fragment of its pathway.

1. 3 hydroxyphenylacetic acid transport via diffusion extracellular to periplasm
   3 Hydroxyphenylacetic acid [extracellular space] <=> 3 Hydroxyphenylacetic acid [periplasm]
   Genes: WP_026950633.1

2. 5-Dehydro-D-gluconate transport via diffusion (extracellular to periplasm)
   5-Dehydro-D-gluconate [extracellular space] <=> 5-Dehydro-D-gluconate [periplasm]

3. Acetoacetate transport via diffusion (extracellular to periplasm)
   Acetoacetate [extracellular space] <=> Acetoacetate [periplasm]

4. Acetate transport via diffusion (extracellular to periplasm)
   Acetate [extracellular space] <=> Acetate [periplasm]
   Genes: WP_026951198.1 or WP_026951563.1

5. Adenine transport via diffusion (extracellular to periplasm)
   Adenine [extracellular space] <=> Adenine [periplasm]

6. D-alanyl-D-alanine (DalaDala) transport via diffusion (extracellular to periplasm)
   D-Alanyl-D-alanine [extracellular space] <=> D-Alanyl-D-alanine [periplasm]

7. L-aspartate transport via diffusion (extracellular to periplasm)
   L-Aspartate [extracellular space] <=> L-Aspartate [periplasm]

8. Butyrate transport via diffusion (extracellular to periplasm)
   Butyrate (n-C4:0) [extracellular space] <=> Butyrate (n-C4:0) [periplasm]
   Genes: WP_026951198.1 or WP_026951563.1

9. Calcium (Ca+2) transport via diffusion (extracellular to periplasm), EC 3.6.3.8
   Calcium [extracellular space] <=> Calcium [periplasm]
   Genes: WP_026951198.1 or WP_026951563.1

10. Cadmium (Cd+2) transport via diffusion (extracellular to periplasm)
   Cadmium [extracellular space] <=> Cadmium [periplasm]
   Genes: WP_026951198.1 or WP_026951563.1

11. L-Cysteinylglycine transport via diffusion (extracellular to periplasm)
   Cys-Gly [extracellular space] <=> Cys-Gly [periplasm]

12. Cellobiose transport transport via diffusion extracellular to periplasm
   Cellobiose [extracellular space] <=> Cellobiose [periplasm]
   Genes: WP_026950633.1

13. Cellobiose transport via permease
   Cellobiose [periplasm] => Cellobiose [cytosol]

14. Chloride (Cl-1) transport via diffusion (extracellular to periplasm)
   Chloride [extracellular space] <=> Chloride [periplasm]
   Genes: WP_026951198.1 or WP_026951563.1

15. CO2 transport via diffusion (extracellular to periplasm)
   CO2 [extracellular space] <=> CO2 [periplasm]
   Genes: WP_026951198.1 or WP_026951563.1

16. Cobalt (Co+2) transport via diffusion (extracellular to periplasm)
   Co2+ [extracellular space] <=> Co2+ [periplasm]
   Genes: WP_026951198.1 or WP_026951563.1

17. Copper (Cu+2) transport via diffusion (extracellular to periplasm)
   Cu2+ [extracellular space] <=> Cu2+ [periplasm]
   Genes: WP_026951198.1 or WP_026951563.1

18. L-cysteine transport via diffusion (extracellular to periplasm)
   L-Cysteine [extracellular space] <=> L-Cysteine [periplasm]

19. D-arabinose transport via diffusion (extracellular to periplasm)
   D Arabinose [extracellular space] <=> D Arabinose [periplasm]
   Genes: WP_026950633.1

20. Decanoate transport via diffusion (extracellular to periplasm)
   Decanoate (n-C10:0) [extracellular space] <=> Decanoate (n-C10:0) [periplasm]

21. Ethanol transport via diffusion (extracellular to periplasm)
   Ethanol [extracellular space] <=> Ethanol [periplasm]
   Genes: WP_026951198.1 or WP_026951563.1

22. Iron (II) transport via diffusion (extracellular to periplasm)
   Fe2+ [extracellular space] <=> Fe2+ [periplasm]
   Genes: WP_026951198.1 or WP_026951563.1

23. Iron (III) transport via diffusion (extracellular to periplasm)
   Fe3+ [extracellular space] <=> Fe3+ [periplasm]
   Genes: WP_026951198.1 or WP_026951563.1

24. Formate transport via diffusion (extracellular to periplasm)
   Formate [extracellular space] <=> Formate [periplasm]
   Genes: WP_026951198.1 or WP_026951563.1

25. L-fucose transport via diffusion (extracellular to periplasm)
   L-Fucose [extracellular space] <=> L-Fucose [periplasm]

26. Glycero-3-phosphoethanolamine transport via diffusion (extracellular to periplasm)
   Sn-Glycero-3-phosphoethanolamine [extracellular space] <=> Sn-Glycero-3-phosphoethanolamine [periplasm]

27. Glycerophoglycerol transport via diffusion (extracellular to periplasm)
   Glycerophosphoglycerol [extracellular space] <=> Glycerophosphoglycerol [periplasm]

28. D-galactose transport via diffusion (extracellular to periplasm)
   D-Galactose [extracellular space] <=> D-Galactose [periplasm]

29. D-galacturonate transport via diffusion (extracellular to periplasm)
   D-Galacturonate [extracellular space] <=> D-Galacturonate [periplasm]
   Genes: WP_026951198.1 or WP_026951563.1

30. Glucose transport via diffusion (extracellular to periplasm)
   D-Glucose [extracellular space] <=> D-Glucose [periplasm]

31. D-glucuronat transport via diffusion (extracellular to periplasm)
   D-Glucuronate [extracellular space] <=> D-Glucuronate [periplasm]
   Genes: WP_026951198.1 or WP_026951563.1

32. Glycerol transport via diffusion (extracellular to periplasm)
   Glycerol [extracellular space] <=> Glycerol [periplasm]
   Genes: WP_026951198.1 or WP_026951563.1

33. H2O transport via diffusion (extracellular to periplasm)
   H2O [extracellular space] <=> H2O [periplasm]
   Genes: WP_026950522.1 or WP_026951198.1 or WP_026951563.1 or WP_026951820.1 or WP_026952230.1 (can also be spontaneous)

34. Hydrogen transport via diffusion (extracellular to periplasm)
   H2 [extracellular space] <=> H2 [periplasm]
   Genes: WP_026951198.1 or WP_026951563.1

35. Proton transport via diffusion (extracellular to periplasm)
   H+ [extracellular space] <=> H+ [periplasm]
   Genes: WP_026951198.1 or WP_026951563.1

36. Hypoxanthine transport via diffusion (extracellular to periplasm)
   Hypoxanthine [extracellular space] <=> Hypoxanthine [periplasm]
   Genes: WP_026951198.1 or WP_026951563.1

37. L-idonate transport via diffusion (extracellular to periplasm)
   L-Idonate [extracellular space] <=> L-Idonate [periplasm]

38. L-isoleucine transport via diffusion (extracellular to periplasm)
   L-Isoleucine [extracellular space] <=> L-Isoleucine [periplasm]
   Genes: WP_026951198.1 or WP_026951563.1

39. Inositol transport via diffusion (extracellular to periplasm)
   Myo-Inositol [extracellular space] <=> Myo-Inositol [periplasm]

40. Potassium transport via diffusion (extracellular to periplasm)
   Potassium [extracellular space] <=> Potassium [periplasm]
   Genes: WP_026951198.1 or WP_026951563.1

41. Lactose transport via diffusion (extracellular to periplasm)
   Lactose [extracellular space] <=> Lactose [periplasm]

42. L-leucine transport via diffusion (extracellular to periplasm)
   L-Leucine [extracellular space] <=> L-Leucine [periplasm]
   Genes: WP_026951198.1 or WP_026951563.1

43. Methanol transport via diffusion (extracellular to periplasm)
   Methanol [extracellular space] <=> Methanol [periplasm]
   Genes: WP_026951198.1 or WP_026951563.1

44. Magnesium (Mg+2) transport via diffusion (extracellular to periplasm)
   Magnesium [extracellular space] <=> Magnesium [periplasm]
   Genes: WP_026951198.1 or WP_026951563.1

45. Manganese (Mn+2) transport via diffusion (extracellular to periplasm)
   Mn2+ [extracellular space] <=> Mn2+ [periplasm]
   Genes: WP_026951198.1 or WP_026951563.1

46. Molybdate transport via diffusion (extracellular to periplasm)
   Molybdate [extracellular space] <=> Molybdate [periplasm]
   Genes: WP_026951198.1 or WP_026951563.1

47. Nitrious oxide transport via diffusion (extracellular to periplasm)
   Nitrous oxide [extracellular space] <=> Nitrous oxide [periplasm]

48. Sodium transport via diffusion (extracellular to periplasm)
   Sodium [extracellular space] <=> Sodium [periplasm]
   Genes: WP_026951198.1 or WP_026951563.1

49. Ammonia transport via diffusion (extracellular to periplasm)
   Ammonium [extracellular space] <=> Ammonium [periplasm]
   Genes: WP_026951198.1 or WP_026951563.1 (can also be spontaneous)

50. Nickel transport via diffusion (extracellular to periplasm)
   Nickel [extracellular space] <=> Nickel [periplasm]
   Genes: WP_026951198.1 or WP_026951563.1

51. NMN transport via diffusion (extracellular to periplasm)
   NMN [extracellular space] <=> NMN [periplasm]

52. Nitrite transport via diffusion (extracellular to periplasm)
   Nitrite [extracellular space] <=> Nitrite [periplasm]
   Genes: WP_026951198.1 or WP_026951563.1

53. Nitrate transport via diffusion (extracellular to periplasm)
   Nitrate [extracellular space] <=> Nitrate [periplasm]
   Genes: WP_026951198.1 or WP_026951563.1

54. Nitric oxide transport via diffusion (extracellular to periplasm)
   Nitric oxide [extracellular space] <=> Nitric oxide [periplasm]

55. Octanoate transport via diffusion (extracellular to periplasm)
   Octanoate (n-C8:0) [extracellular space] <=> Octanoate (n-C8:0) [periplasm]

56. Phosphate transport via diffusion (extracellular to periplasm)
   Phosphate [extracellular space] <=> Phosphate [periplasm]
   Genes: WP_026951198.1 or WP_026951563.1

57. Propionate transport via diffusion
   Propionate (n-C3:0) [extracellular space] <=> Propionate (n-C3:0) [periplasm]
   Genes: WP_026951198.1 or WP_026951563.1

58. L-proline transport via diffusion (extracellular to periplasm)
   L-Proline [extracellular space] <=> L-Proline [periplasm]

59. Pyruvate transport via diffusion (extracellular to periplasm)
   Pyruvate [extracellular space] <=> Pyruvate [periplasm]
   Genes: WP_026951198.1 or WP_026951563.1

60. Raffinose transport transport via diffusion extracellular to periplasm
   Raffinose [extracellular space] <=> Raffinose [periplasm]
   Genes: WP_026950633.1

61. Sulfate transport via diffusion (extracellular to periplasm)
   Sulfate [extracellular space] <=> Sulfate [periplasm]
   Genes: WP_026951198.1 or WP_026951563.1

62. L-valine transport via diffusion (extracellular to periplasm)
   L-Valine [extracellular space] <=> L-Valine [periplasm]
   Genes: WP_026951198.1 or WP_026951563.1

63. D-xylose transport via diffusion (extracellular to periplasm)
   D-Xylose [extracellular space] <=> D-Xylose [periplasm]

64. Zinc (Zn+2) transport via diffusion (extracellular to periplasm)
   Zinc [extracellular space] <=> Zinc [periplasm]
   Genes: WP_026951198.1 or WP_026951563.1

Genes: WP_026950633.1, WP_026951198.1, WP_026951563.1, WP_026950522.1, WP_026951820.1, WP_026952230.1

Subsystem: Transport, Outer Membrane Porin